68039 targets
Selaginella moellendorffii, PlantRegMap

Method: promoter scan with the factor's binding motif, no further support

Genes with the motif in their promoter (437):
100028, 101142, 101237, 101488, 101575, 102436, 10265, 102764, 102790, 102801, 102953, 103164, 104789, 104841, 10582, 105841, 107304, 107348, 107407, 107620, 107896, 109608, 109656, 109677, 109699,
109721, 109782, 109857, 110336, 110362, 110416, 110434, 111217, 111263, 111266, 111521, 111896, 111972, 111978, 112084, 112120, 112145, 113274, 113356, 113714, 114112, 114142, 115339, 115428, 115477,
115590, 115600, 117127, 118492, 118981, 119930, 120939, 121358, 122334, 123803, 123861, 124779, 126210, 126668, 126715, 127641, 128181, 128498, 130483, 132312, 133644, 134155, 134559, 137879, 138786,
139135, 140217, 140576, 141535, 141633, 141636, 141864, 141959, 142486, 14302, 145227, 145850, 145914, 146877, 148158, 15078, 151749, 152973, 153258, 154779, 15484, 155699, 158120, 159063, 159380,
160429, 160867, 161485, 163686, 164037, 164128, 165481, 165967, 167575, 167872, 170122, 170465, 170479, 171078, 171719, 17395, 175555, 176472, 177574, 178232, 179365, 179756, 183449, 187629, 20225,
21095, 21913, 227265, 228084, 228673, 229065, 229723, 230337, 230435, 230819, 231207, 231328, 231444, 231467, 232430, 232884, 233836, 233841, 234158, 234338, 234804, 25552, 266613, 267292, 267315,
267830, 267842, 268301, 270172, 270238, 270693, 271276, 271325, 271374, 27523, 27899, 27935, 28116, 28561, 28604, 29750, 30598, 31230, 31384, 33324, 34488, 36321, 36361, 36412, 36935,
36937, 37571, 38604, 38830, 38956, 39139, 39198, 39820, 402097, 402903, 403038, 403146, 403153, 403688, 403930, 404061, 404136, 404191, 404504, 404907, 40493, 405017, 405409, 405576, 406068,
406741, 406818, 406835, 407168, 407283, 407736, 407977, 408, 409019, 409811, 409957, 410086, 410363, 410723, 410758, 411230, 412080, 412218, 412247, 412663, 412673, 413050, 413196, 413284, 413316,
413468, 413745, 413824, 413825, 413829, 413915, 414500, 414514, 414607, 414779, 415403, 415426, 416326, 416346, 416398, 416844, 416965, 417136, 417553, 417556, 417771, 417824, 418075, 418243, 418415,
418437, 418879, 419266, 419545, 419648, 419965, 420196, 420505, 420728, 422020, 422152, 422511, 422906, 422925, 423029, 423082, 42309, 42426, 424607, 424841, 425345, 426257, 426700, 427005, 427343,
427800, 428253, 428254, 428677, 428953, 429151, 429283, 430193, 430194, 431321, 431523, 431728, 431832, 431948, 437388, 437524, 437615, 437623, 437711, 437993, 438068, 438174, 438403, 438712, 438807,
439256, 439648, 439679, 440287, 440466, 440605, 440813, 440997, 441046, 441701, 443244, 443693, 443962, 444016, 444118, 444189, 444809, 444889, 445107, 445286, 445481, 446105, 446530, 446935, 447130,
447294, 448329, 45393, 46144, 48381, 52690, 53336, 53394, 54929, 55890, 58060, 58583, 61162, 63552, 63565, 64803, 6527, 65725, 65833, 66743, 67188, 67606, 67929, 6879, 69829,
70503, 71425, 72036, 72146, 72294, 73110, 73157, 73196, 73318, 73389, 73397, 73518, 73640, 73858, 74114, 74767, 74924, 75214, 75526, 75595, 75780, 76516, 77154, 77254, 77263,
77819, 78094, 78303, 78329, 78491, 78730, 78848, 79971, 80151, 80187, 80394, 81392, 81478, 82058, 82084, 82264, 82608, 82712, 83323, 83947, 84191, 84311, 84652, 84680, 85374,
88474, 88546, 88821, 89107, 89456, 89532, 9008, 90202, 90222, 90314, 90358, 90382, 9047, 90700, 90708, 9104, 91045, 91501, 92456, 92521, 92651, 92763, 92949, 93752, 93906,
95641, 96467, 96714, 97403, 97841, 98217, 98222, 98948, 99319, 99497, 99671, 99708
